A KEGG organism pathway
Organism: Indolivaga capnocytophagoides SMU001
Derived from the reference map by orthology, which does not show that the pathway is active here.
Only part of this genome's gene assignments is listed here.

Reactions:
- 3,4-Dihydroxy-L-phenylalanine => 4,5-seco-Dopa. 3,4-Dihydroxy-L-phenylalanine + Oxygen <=> 4,5-seco-Dopa (R08836, EC 1.13.11.-). Catalysed by 4,5-DOPA dioxygenase extradiol: ygiD_1 (DCPSUM001_25880).

The pathway described above: Betalain biosynthesis - Indolivaga capnocytophagoides SMU001
KEGG pathway icn00965
Class: Metabolism > Biosynthesis of other secondary metabolites
